Glutathione metabolism in Candidatus Vecturithrix granuli

Class: Sulfur metabolism. Proteins placed by automatic annotation (unreviewed entries).

Member: glutathione gamma-glutamate hydrolase (EC 3.4.19.13); gamma-glutamyltransferase (EC 2.3.2.2). Genes: U27_02505 (A0A0S6W7J6)
  an S-substituted glutathione + H2O = an S-substituted L-cysteinylglycine + L-glutamate [RHEA:59468]
  an N-terminal (5-L-glutamyl)-[peptide] + an alpha-amino acid = 5-L-glutamyl amino acid + an N-terminal L-alpha-aminoacyl-[peptide] [RHEA:23904]
  glutathione + H2O = L-cysteinylglycine + L-glutamate [RHEA:28807]
